A KEGG organism pathway
Organism: Subtercola sp. PAMC28395 (Prokaryotes > Bacteria > Actinomycetota > Subtercola)
The steps and any description are KEGG's general ones. This genome's genes are matched to them by orthology.

## Reactions
  Acetyl-CoA => Malonyl-CoA. ATP + Acetyl-CoA + HCO3- <=> ADP + Orthophosphate + Malonyl-CoA (R00742, EC 6.4.1.2). Catalysed by acetyl-CoA/propionyl-CoA/long-chain acyl-CoA carboxylase, biotin carboxylase, biotin carboxyl carrier protein: KPL76_06565.
  Malonyl-CoA + Acyl-carrier protein => Malonyl-[acyl-carrier protein]. Malonyl-CoA + Acyl-carrier protein <=> CoA + Malonyl-[acyl-carrier protein] (R01626, EC 2.3.1.39). Catalysed by [acyl-carrier-protein] S-malonyltransferase: KPL76_12120.
  Very-long-chain acyl-CoA => Very-long-chain alpha-carboxyacyl-CoA. ATP + Very-long-chain acyl-CoA + HCO3- <=> ADP + Orthophosphate + Very-long-chain alpha-carboxyacyl-CoA (R13256, EC 6.4.1.-). Catalysed by acetyl-CoA/propionyl-CoA/long-chain acyl-CoA carboxylase, biotin carboxylase, biotin carboxyl carrier protein: KPL76_06565; propionyl-CoA/long-chain acyl-CoA carboxylase carboxyl transferase subunit: KPL76_06600.
  Apo-[acyl-carrier protein] => Acyl-carrier protein. CoA + Apo-[acyl-carrier protein] <=> Adenosine 3',5'-bisphosphate + Acyl-carrier protein (R01625, EC 2.7.8.7). Catalysed by holo-[acyl-carrier protein] synthase: KPL76_00750.

## Other genes on the map
  KPL76_12130: acyl carrier protein [K02078]

The pathway described above: Mycolic acid biosynthesis - Subtercola sp. PAMC28395
KEGG pathway subt00074
Class: Metabolism > Lipid metabolism

Mycolic acids are alpha-alkyl, beta-hydroxy long-chain fatty acids, which are essential components of the cell walls of mycobacteria and related bacteria such as Nocardia and Rhodococcus. The structures of mycolic acids are composed of a meromycolic chain and an alpha-branch. Functional groups and carbon chain lengths vary depending on the genus, species and strain levels of bacteria. Corynebacteria also synthesize mycolic acids, called corynomycolic acids, which are shorter and less modified than mycobacterial mycolic acids. In mycobacteria, the biosynthetic pathway starts with de novo synthesis and elongation of fatty acids by FAS I and FAS II, respectively. FAS II products undergo further elongation, desaturation and modification to produce meromycolic acids, while carboxylation of very-long-chain acyl-CoA further elongated by FAS I yields carboxyacyl-CoA (alpha-branch). Mycolic beta-ketoester formed by condensation of the activated meromycolic chain and the carboxylated acyl chain, upon reduction, leads to the mature mycolate, TMM (trehalose monomycolate). Mycolyltransferase (Ag85) then catalyzes the transfer of a mycolate from TMM to the cell wall arabinogalactan and to other TMMs to form mAGP and TDM (trehalose dimycolate), respectively.
